Organism: Musa acuminata
Source: MapMan bin assignment (PLAZA 5.0)

Genes assigned to this bin (12):
Ma04_g23960, Ma10_g12840, Ma07_g05910, Ma02_g05290, Ma02_g09580, Ma09_g21310, Ma06_g24990, Ma01_g14730, Ma03_g12240, Ma03_g15520, Ma03_g19230, Ma06_g17570

MapMan bin: Protein modification > phosphorylation > CAMK protein kinase superfamily > protein kinase (CRK)
Identifier: 18.4.5.5
Parent bin: Protein modification > phosphorylation > CAMK protein kinase superfamily
